Protein homeostasis > proteolysis > serine-type peptidase activities > S54-class protease (RBL))
Olea europaea, MapMan bin assignment (PLAZA 5.0)

Identifier: 19.4.2.6
Parent bin: Protein homeostasis > proteolysis > serine-type peptidase activities

Genes assigned to this bin (16):
- Oeu043934.2
- Oeu034449.1
- Oeu052143.1
- Oeu062740.1
- Oeu002498.1
- Oeu044686.1
- Oeu036134.1
- Oeu025684.1
- Oeu022968.1
- Oeu063249.1
- Oeu064113.1
- Oeu020509.1
- Oeu008964.1
- Oeu056230.1
- Oeu063781.2
- Oeu032097.2
